Organism: Peptostreptococcus russellii. Proteins placed by automatic annotation (unreviewed entries).

Sub-pathway: chorismate from D-erythrose 4-phosphate and phosphoenolpyruvate
Step 2 of 7: 3-dehydroquinate synthase (EC 4.2.3.4). Genes: aroB (SAMN05216454_11138, A0A1H8J647), aroB (UF10_06260, A0A2P7PZU4)
  7-phospho-2-dehydro-3-deoxy-D-arabino-heptonate = 3-dehydroquinate + phosphate [RHEA:21968]
Step 3 of 7: 3-dehydroquinate dehydratase (EC 4.2.1.10). Genes: aroD (SAMN05216454_1012, A0A1H8E5K9), aroD (UF10_03070, A0A2P7Q0Y7)
  3-dehydroquinate = 3-dehydroshikimate + H2O [RHEA:21096]
Step 4 of 7: shikimate dehydrogenase (NADP(+)) (EC 1.1.1.25); shikimate kinase (EC 2.7.1.71). Genes: aroE (SAMN05216454_12211, A0A1H8K492)
  shikimate + NADP(+) = 3-dehydroshikimate + NADPH + H(+) [RHEA:17737]
  shikimate + ATP = 3-phosphoshikimate + ADP + H(+) [RHEA:13121]
Step 6 of 7: 3-phosphoshikimate 1-carboxyvinyltransferase (EC 2.5.1.19). Genes: aroA (SAMN05216454_11144, A0A1H8J7D0), aroA (UF10_06255, A0A2P7PZU0)
  3-phosphoshikimate + phosphoenolpyruvate = 5-O-(1-carboxyvinyl)-3-phosphoshikimate + phosphate [RHEA:21256]
Step 7 of 7: chorismate synthase (EC 4.2.3.5). Genes: aroC (SAMN05216454_11145, A0A1H8J730), aroC (UF10_06250, A0A2P7PZU6)
  5-O-(1-carboxyvinyl)-3-phosphoshikimate = chorismate + phosphate [RHEA:21020]

Pathway: chorismate biosynthesis (metabolic intermediate biosynthesis) in Peptostreptococcus russellii.
